One subsystem of Gut microbiome atlas model msp_0352, a genome-scale metabolic model of Oscillibacter sp. CAG:241 & CIM:MAG 164 1 (metagenomic species pangenome msp_0352): 6 reactions.
The model file names no subsystems; reactions are grouped by the subsystem or pathway that their identifiers have in BiGG, VMH, KEGG or MetaCyc, so a group may be only a fragment of its pathway.

1. 3-Carboxy-3-hydroxy-4-methylpentanoate 3-methyl-2-oxobutanoate-lyase, EC 2.3.3.13, 4.1.3.12
   H2O + Acetyl-CoA + 3-Methyl-2-oxobutanoate -> CoA + H+ + 2-Isopropylmalate  (cytosol)

2. 2-Isopropylmalate hydro-lyase, EC 4.2.1.33
   2-Isopropylmalate <-> H2O + 2-Isopropylmaleate  (cytosol)

3. 3-Isopropylmalate hydro-lyase, EC 4.2.1.33
   3-Isopropylmalate <-> H2O + 2-Isopropylmaleate  (cytosol)

4. (R)-2-Methylmalate hydro-lyase, EC 4.2.1.35
   D-Citramalate <-> H2O + Citraconate  (cytosol)

5. rxn02751
   H2O + Citraconate <-> D-erythro-3-Methylmalate  (cytosol)

6. 2-aceto-2-hydroxybutanoate synthase, EC 4.1.3.18
   Pyruvate + H+ + 2-Oxobutyrate -> CO2 + 2-Aceto-2-hydroxybutanoate  (cytosol)

Subsystem: Valine, leucine and isoleucine biosynthesis